Organism: Populus trichocarpa
Source: MapMan bin assignment (PLAZA 5.0)

Genes assigned to this bin (2):
- LOC7454722 (acetolactate synthase 2, chloroplastic)
- LOC7484477 (acetolactate synthase 2, chloroplastic)

MapMan bin: Amino acid metabolism > biosynthesis > pyruvate family > pyruvate-derived amino acids > acetolactate synthase complex > catalytic subunit
Identifier: 4.1.3.2.1.1
Parent bin: Amino acid metabolism > biosynthesis > pyruvate family > pyruvate-derived amino acids > acetolactate synthase complex
